EMBL GEMs Herbidospora mongoliensis NBRC 105882: Murein Recycling
Organism: Herbidospora mongoliensis NBRC 105882
25 reactions and 18 genes.
The model file names no subsystems; reactions are grouped by the subsystem or pathway that their identifiers have in BiGG, VMH, KEGG or MetaCyc, so a group may be only a fragment of its pathway.

reaction | equation | compartment | EC | gene rule | PMID
D-alanine-D-alanine dipeptidase | D-Alanyl-D-alanine + H2O => 2 D-Alanine | cytosol | 3.4.13.22 | WP_066365090.1 or WP_066370009.1 or WP_083958607.1 | -
Murein D,D-endopeptidase (murein5px4p) (periplasm) | H2O + Two disacharide linked murein units, pentapeptide crosslinked tetrapeptide (A2pm->D-ala) (middle of chain) => Two linked disacharide pentapeptide and tetrapeptide murein units (uncrosslinked, middle of chain) | periplasm | - | WP_066363428.1 or WP_083958451.1 | -
Murein D,D-endopeptidase (murein4px4px4p) (periplasm) | H2O + Three disacharide linked murein units (tetrapeptide crosslinked tetrapeptide (A2pm->D-ala) & tetrapeptide corsslinked tetrapeptide (A2pm->D-ala)) (middle of chain) => Three disacharide linked murein units (tetrapeptide crosslinked tetrapeptide (A2pm->D-ala), one uncrosslinked tetrapaptide) (middle of chain) | periplasm | - | WP_066363428.1 or WP_083958451.1 | -
Murein lytic transglycosylase (murein4px4p4p) (periplasm) | Three disacharide linked murein units (tetrapeptide crosslinked tetrapeptide (A2pm->D-ala), one uncrosslinked tetrapaptide) (middle of chain) => N-Acetyl-D-glucosamine(anhydrous)N-Acetylmuramyl-tetrapeptide + Two disacharide linked murein units, tetrapeptide corsslinked tetrapeptide (A2pm->D-ala) (middle of chain) | periplasm | - | WP_083958327.1 | -
N-Acetyl-D-glucosamine(anhydrous)N-Acetylmuramyl-tetrapeptide amidase (periplasm) | N-Acetyl-D-glucosamine(anhydrous)N-Acetylmuramyl-tetrapeptide + H2O => L-alanine-D-glutamate-meso-2,6-diaminoheptanedioate-D-alanine + N-Acetyl-D-glucosamine(anhydrous)N-Acetylmuramic acid | periplasm | - | WP_066362256.1 | -
GlcNAc-anhMurNAc transport in via proton symport (periplasm) | N-Acetyl-D-glucosamine(anhydrous)N-Acetylmuramic acid [periplasm] + H+ [periplasm] => N-Acetyl-D-glucosamine(anhydrous)N-Acetylmuramic acid [cytosol] + H+ [cytosol] | several | - | - | -
N-Acetyl-D-glucosamine(anhydrous)N-Acetylmuramyl beta -1,4-N-acetylglucosaminidase | N-Acetyl-D-glucosamine(anhydrous)N-Acetylmuramic acid + H2O => N-Acetyl-D-glucosamine + 1,6-anhydrous-N-Acetylmuramate | cytosol | - | WP_066375160.1 or WP_083958933.1 | -
N-acetylglucosamine kinase | N-Acetyl-D-glucosamine + ATP => N-Acetyl-D-glucosamine 6-phosphate + ADP + H+ | cytosol | 2.7.1.59 | WP_066370534.1 | -
1,6-anhydrous-N-Acetylmuramate kinase | 1,6-anhydrous-N-Acetylmuramate + ATP + H2O => N-acetylmuramate 6-phosphate + ADP + H+ | cytosol | - | - | -
GlcNAc-anhMurNAc tetrapeptide transport in via proton symport (periplasm) | N-Acetyl-D-glucosamine(anhydrous)N-Acetylmuramyl-tetrapeptide [periplasm] + H+ [periplasm] => N-Acetyl-D-glucosamine(anhydrous)N-Acetylmuramyl-tetrapeptide [cytosol] + H+ [cytosol] | several | - | - | -
N-Acetyl-D-glucosamine(anhydrous)N-Acetylmuramyl-tetrapeptide amidase | N-Acetyl-D-glucosamine(anhydrous)N-Acetylmuramyl-tetrapeptide + H2O => L-alanine-D-glutamate-meso-2,6-diaminoheptanedioate-D-alanine + N-Acetyl-D-glucosamine(anhydrous)N-Acetylmuramic acid | cytosol | - | WP_066362256.1 | -
Tetrapeptide L,D-carboxypeptidase | L-alanine-D-glutamate-meso-2,6-diaminoheptanedioate-D-alanine + H2O => L-alanine-D-glutamate-meso-2,6-diaminoheptanedioate + D-Alanine | cytosol | - | WP_066367959.1 or WP_066368175.1 | -
UDP-N-acetylmuramate:L-alanyl-gamma-D-glutamyl-meso-diaminopimelate ligase | L-alanine-D-glutamate-meso-2,6-diaminoheptanedioate + ATP + UDP-N-acetylmuramate => ADP + H+ + Phosphate + UDP-N-acetylmuramoyl-L-alanyl-D-gamma-glutamyl-meso-2,6-diaminopimelate | cytosol | - | - | -
N-Acetyl-D-glucosamine(anhydrous)N-Acetylmuramyl-tetrapeptide L,D-carboxypeptidase | N-Acetyl-D-glucosamine(anhydrous)N-Acetylmuramyl-tetrapeptide + H2O => D-Alanine + N-Acetyl-D-glucosamine(anhydrous)N-Acetylmuramyl-tripeptide | cytosol | - | WP_066367959.1 or WP_066368175.1 | -
N-Acetyl-D-glucosamine(anhydrous)N-Acetylmuramyl-tripeptide amidase | N-Acetyl-D-glucosamine(anhydrous)N-Acetylmuramyl-tripeptide + H2O => L-alanine-D-glutamate-meso-2,6-diaminoheptanedioate + N-Acetyl-D-glucosamine(anhydrous)N-Acetylmuramic acid | cytosol | - | WP_066362256.1 | -
N-Acetyl-D-glucosamine(anhydrous)N-Acetylmuramyl-tripeptide beta -1,4-N-acetylglucosaminidase | N-Acetyl-D-glucosamine(anhydrous)N-Acetylmuramyl-tripeptide + H2O => N-Acetyl-D-glucosamine + 1,6-anhydrous-N-Acetylmuramyl-tripeptide | cytosol | - | WP_066375160.1 or WP_083958933.1 | -
Anhydrous-N-Acetylmuramyl-tripeptide amidase | 1,6-anhydrous-N-Acetylmuramyl-tripeptide + H2O => L-alanine-D-glutamate-meso-2,6-diaminoheptanedioate + 1,6-anhydrous-N-Acetylmuramate | cytosol | - | WP_066362256.1 | -
N-Acetyl-D-glucosamine(anhydrous)N-Acetylmuramyl-tetrapeptide beta -1,4-N-acetylglucosaminidase | N-Acetyl-D-glucosamine(anhydrous)N-Acetylmuramyl-tetrapeptide + H2O => N-Acetyl-D-glucosamine + 1,6-anhydrous-N-Acetylmuramyl-tetrapeptide | cytosol | - | WP_066375160.1 or WP_083958933.1 | -
Anhydrous-N-Acetylmuramyl-tetrapeptide amidase | 1,6-anhydrous-N-Acetylmuramyl-tetrapeptide + H2O => L-alanine-D-glutamate-meso-2,6-diaminoheptanedioate-D-alanine + 1,6-anhydrous-N-Acetylmuramate | cytosol | - | WP_066362256.1 | -
Anhydrous-N-Acetylmuramyl-tetrapeptide L,D-carboxypeptidase | 1,6-anhydrous-N-Acetylmuramyl-tetrapeptide + H2O => D-Alanine + 1,6-anhydrous-N-Acetylmuramyl-tripeptide | cytosol | - | WP_066367959.1 or WP_066368175.1 | -
Murein D,D-endopeptidase (murein4px4p) (periplasm) | H2O + Two disacharide linked murein units, tetrapeptide corsslinked tetrapeptide (A2pm->D-ala) (middle of chain) => Two linked disacharide tetrapeptide murein units (uncrosslinked, middle of chain) | periplasm | - | WP_066363428.1 or WP_083958451.1 | -
Murein lytic transglycosylase (murein4p4p) (periplasm) | Two linked disacharide tetrapeptide murein units (uncrosslinked, middle of chain) => 2 N-Acetyl-D-glucosamine(anhydrous)N-Acetylmuramyl-tetrapeptide | periplasm | - | WP_083958327.1 | -
Murein L,D-endopeptidase (murein5px3p) (periplasm) | H2O + Two disacharide linked murein units, pentapeptide corsslinked tripeptide (A2pm->A2pm) (middle of chain) => Two linked disacharide pentapeptide and tripeptide murein units (uncrosslinked, middle of chain) | periplasm | - | WP_066362774.1 or WP_066365859.1 or WP_066371484.1 or WP_066371642.1 or WP_083958626.1 or WP_083958710.1 | -
Murein lytic transglycosylase (murein4p3p) (periplasm) | Two linked disacharide tetrapeptide and tripeptide murein units (uncrosslinked, middle of chain) => N-Acetyl-D-glucosamine(anhydrous)N-Acetylmuramyl-tripeptide + N-Acetyl-D-glucosamine(anhydrous)N-Acetylmuramyl-tetrapeptide | periplasm | - | WP_083958327.1 | -
N-Acetyl-D-glucosamine(anhydrous)N-Acetylmuramyl-tripeptide amidase (periplasm) | N-Acetyl-D-glucosamine(anhydrous)N-Acetylmuramyl-tripeptide + H2O => L-alanine-D-glutamate-meso-2,6-diaminoheptanedioate + N-Acetyl-D-glucosamine(anhydrous)N-Acetylmuramic acid | periplasm | - | WP_066362256.1 | -

Genes: WP_066367959.1, WP_066368175.1, WP_066370534.1, WP_066362256.1, WP_066375160.1, WP_083958933.1, WP_066365090.1, WP_066370009.1, WP_083958607.1, WP_066363428.1, WP_083958451.1, WP_066362774.1, WP_066365859.1, WP_066371484.1, WP_066371642.1, WP_083958626.1, WP_083958710.1, WP_083958327.1